A KEGG organism pathway
Organism: Paenibacillus thiaminolyticus (Prokaryotes > Bacteria > Bacilli > Paenibacillus)
Genes are placed on KEGG's reference pathway by orthology. The organism may not use every step.
Only part of this genome's gene assignments is listed here.

Reaction sequence 1 (genes listed for only part of it)
(1) 3,4-Dihydroxyphenylacetate <=> 2-Hydroxy-5-carboxymethylmuconate semialdehyde. Reaction R03303.
(2) 2-Hydroxy-5-carboxymethylmuconate semialdehyde <=> 5-Carboxymethyl-2-hydroxymuconate. 2-Hydroxy-5-carboxymethylmuconate semialdehyde + NAD+ + H2O <=> 5-Carboxymethyl-2-hydroxymuconate + NADH + H+ (R04418, EC 1.2.1.60). Catalysed by 5-carboxymethyl-2-hydroxymuconic-semialdehyde dehydrogenase: hpaE (NDS46_23265).
(3) 5-Carboxymethyl-2-hydroxymuconate <=> 5-Carboxy-2-oxohept-3-enedioate (R04379, EC 5.3.3.10). Catalysed by 5-carboxymethyl-2-hydroxymuconate isomerase: NDS46_23245.
(4) 5-Carboxy-2-oxohept-3-enedioate => 2-Hydroxyhepta-2,4-dienedioate. 5-Carboxy-2-oxohept-3-enedioate <=> 2-Hydroxyhepta-2,4-dienedioate + CO2 (R04380, EC 4.1.1.68). Catalysed by 5-oxopent-3-ene-1,2,5-tricarboxylate decarboxylase / 2-hydroxyhepta-2,4-diene-1,7-dioate isomerase: NDS46_23235, NDS46_23240.
(5) 2-Hydroxyhepta-2,4-dienedioate <=> 2-Oxohept-3-enedioate. 2-Oxohept-3-enedioate <=> 2-Hydroxyhepta-2,4-dienedioate (R04134, EC 5.3.3.-). Catalysed by 5-oxopent-3-ene-1,2,5-tricarboxylate decarboxylase / 2-hydroxyhepta-2,4-diene-1,7-dioate isomerase: NDS46_23235, NDS46_23240.

Further reactions
- L-Tyrosine <=> 3-(4-Hydroxyphenyl)pyruvate. L-Tyrosine + 2-Oxoglutarate <=> 3-(4-Hydroxyphenyl)pyruvate + L-Glutamate (R00734, EC 2.6.1.9). Catalysed by histidinol-phosphate aminotransferase: hisC (NDS46_13800), hisC (NDS46_17765).
- 3-(4-Hydroxyphenyl)pyruvate => Homogentisate. 3-(4-Hydroxyphenyl)pyruvate + Oxygen <=> Homogentisate + CO2 (R02521, EC 1.13.11.27). Catalysed by 4-hydroxyphenylpyruvate dioxygenase: hppD (NDS46_13770).
- Homogentisate => 4-Maleylacetoacetate. Homogentisate + Oxygen <=> 4-Maleylacetoacetate (R02519, EC 1.13.11.5). Catalysed by homogentisate 1,2-dioxygenase: NDS46_13785.
- 4-Hydroxyphenylacetate => 3,4-Dihydroxyphenylacetate. 4-Hydroxyphenylacetate + Oxygen + NADH + H+ <=> 3,4-Dihydroxyphenylacetate + NAD+ + H2O (R02698, EC 1.14.14.9). Catalysed by 4-hydroxyphenylacetate 3-monooxygenase: hpaB (NDS46_14375), hpaB (NDS46_23260); FAD reductase [NAD(P)H]: NDS46_13530.
- Succinate semialdehyde => Succinate. Succinate semialdehyde + NAD+ + H2O <=> Succinate + NADH + H+ (R00713, EC 1.2.1.16). Catalysed by succinate-semialdehyde dehydrogenase / glutarate-semialdehyde dehydrogenase: NDS46_05010.
- Succinate semialdehyde => Succinate. Succinate semialdehyde + NADP+ + H2O <=> Succinate + NADPH + H+ (R00714, EC 1.2.1.16, 1.2.1.79). Catalysed by succinate-semialdehyde dehydrogenase / glutarate-semialdehyde dehydrogenase: NDS46_05010.
- 3-Hydroxyphenylacetate => 3,4-Dihydroxyphenylacetate. 3-Hydroxyphenylacetate + Oxygen + NADH + H+ <=> 3,4-Dihydroxyphenylacetate + NAD+ + H2O (R03299, EC 1.14.14.9). Catalysed by 4-hydroxyphenylacetate 3-monooxygenase: hpaB; FAD reductase [NAD(P)H]: NDS46_13530.
- 3,4-Dihydroxyphenylethyleneglycol <=> 3,4-Dihydroxymandelaldehyde. 3,4-Dihydroxyphenylethyleneglycol + NAD+ <=> 3,4-Dihydroxymandelaldehyde + NADH + H+ (R04880, EC 1.1.1.1). Catalysed by S-(hydroxymethyl)glutathione dehydrogenase / alcohol dehydrogenase: NDS46_11855; acetaldehyde dehydrogenase / alcohol dehydrogenase: adhE (NDS46_18800).

This pathway is Tyrosine metabolism - Paenibacillus thiaminolyticus.
KEGG pathway pthi00350
Class: Metabolism > Amino acid metabolism
